Organism: Brassica napus
Source: MapMan bin assignment (PLAZA 5.0)

Factor (2):
A03p30240, C03p36490

Factor (2):
A01p22070 C01p27470

Factor (4):
C09p60320, A02p03760, C02p08570, A10p22470

Factor (4):
A08p31560, C05p13620, A06p11500, C08p17210

Factor (2):
C08p10670 A08p20200

MapMan bin: Protein biosynthesis > ribosome biogenesis > small ribosomal subunit (SSU) > SSU processome > pre-40S ribosomal subunit nuclear assembly > UtpB module
Identifier: 17.1.3.2.1.3
Parent bin: Protein biosynthesis > ribosome biogenesis > small ribosomal subunit (SSU) > SSU processome > pre-40S ribosomal subunit nuclear assembly
Child terms with annotated genes: Protein biosynthesis > ribosome biogenesis > small ribosomal subunit (SSU) > SSU processome > pre-40S ribosomal subunit nuclear assembly > UtpB module > assembly factor (UTP21) (2); Protein biosynthesis > ribosome biogenesis > small ribosomal subunit (SSU) > SSU processome > pre-40S ribosomal subunit nuclear assembly > UtpB module > assembly factor (UTP12) (2); Protein biosynthesis > ribosome biogenesis > small ribosomal subunit (SSU) > SSU processome > pre-40S ribosomal subunit nuclear assembly > UtpB module > assembly factor (TOZ) (4); Protein biosynthesis > ribosome biogenesis > small ribosomal subunit (SSU) > SSU processome > pre-40S ribosomal subunit nuclear assembly > UtpB module > assembly factor (PWP2/UTP1) (4); Protein biosynthesis > ribosome biogenesis > small ribosomal subunit (SSU) > SSU processome > pre-40S ribosomal subunit nuclear assembly > UtpB module > assembly factor (UTP6) (2)
